Organism: Triticum aestivum
Source: MapMan bin assignment (PLAZA 5.0)

Genes assigned to this bin (3):
- LOC123128353 (tRNA (carboxymethyluridine(34)-5-O)-methyltransferase)
- LOC123138210 (tRNA (carboxymethyluridine(34)-5-O)-methyltransferase)
- LOC123145461 (tRNA (carboxymethyluridine(34)-5-O)-methyltransferase)

MapMan bin: RNA processing > RNA modification > tRNA methylation > TRM9-TRM112 tRNA uridine-methyltransferase complex > component TRM9
Identifier: 16.5.7.4.1
Parent bin: RNA processing > RNA modification > tRNA methylation > TRM9-TRM112 tRNA uridine-methyltransferase complex
